A KEGG organism pathway
Organism: Macaca fascicularis (crab-eating macaque) (Eukaryotes > Animals > Mammals > Primates)
Derived from the reference map by orthology, which does not show that the pathway is active here.

Interactions and regulation (reference wiring, genes placed by orthology)
RFNG/LFNG/MFNG activates and inhibits NOTCH1 group (NOTCH1, NOTCH2, NOTCH3, NOTCH4).
NOTCH1 group activates DTX2 group (DTX2, DTX4, DTX1, DTX3L, DTX3).
NOTCH1 group is linked to RBPJL/RBPJ via Notch intracellular domain.
RBPJL/RBPJ induces expression of HES1/HES5, PTCRA, HEY2/HEYL/HEY1 and NRARP.
RBPJL/RBPJ binds SNW1.
DLL3/DLL4/DLL1 activates NOTCH1 group.
JAG1/JAG2 activates and inhibits NOTCH1 group.
ADAM17 activates NOTCH1 group.
NUMB/NUMBL inhibits NOTCH1 group.
ITCH inhibits NOTCH1 group by ubiquitination.
The complex of APH1A/APH1B + PSEN1/PSEN2 + PSENEN + NCSTN activates NOTCH1 group.
The complex of EP300 group (EP300, CREBBP, KAT2A, KAT2B) + MAML1/MAML2/MAML3 activates RBPJL/RBPJ.
DVL3/DVL1/DVL2 inhibits NOTCH1 group.
SPEN inhibits RBPJL/RBPJ.
The complex of HDAC1/HDAC2 + CTBP2/CTBP1/102127640 [CTBP] inhibits RBPJL/RBPJ.
HES1 inhibits RBPJL/RBPJ.
The complex of HDAC1/HDAC2 + TLE7 group (TLE7, TLE6, TLE2, TLE3, TLE1, 102136791 [GRO]) inhibits RBPJL/RBPJ.
The complex of HDAC1/HDAC2 + CIRSR + NCOR2 inhibits RBPJL/RBPJ.
NRARP inhibits RBPJL/RBPJ.
ATXN1/ATXN1L inhibits RBPJL/RBPJ.

Genes
DTX2 (101864793): probable E3 ubiquitin-protein ligase DTX2 isoform X1 [K06058; EC 2.3.2.27]
SNW1 (101864794): SNW domain-containing protein 1 isoform X1 [K06063]
NOTCH2 (101864989): neurogenic locus notch homolog protein 2 isoform X1 [K20994]
APH1A (101865043): gamma-secretase subunit APH-1A [K06172]
NCSTN (101865834): nicastrin isoform X2 [K06171]
RFNG (101865860): beta-1,3-N-acetylglucosaminyltransferase radical fringe isoform X1 [K05948; EC 2.4.1.222]
DTX4 (101865985): E3 ubiquitin-protein ligase DTX4 [K06058; EC 2.3.2.27]
NOTCH4 (101866845): neurogenic locus notch homolog protein 4 isoform X5 [K20996]
MAML1 (101866936): mastermind-like protein 1 [K06061]
NUMB (101867205): protein numb homolog isoform X1 [K06057]
APH1B (101925481): gamma-secretase subunit APH-1B isoform X2 [K06172]
ITCH (101925768): E3 ubiquitin-protein ligase Itchy homolog isoform X1 [K05632; EC 2.3.2.26]
KAT2A (102115185): histone acetyltransferase KAT2A isoform X1 [K06062; EC 2.3.1.48]
DLL3 (102115332): delta-like protein 3 isoform X1 [K06051]
CIRSR (102115617): LOW QUALITY PROTEIN: corepressor interacting with RBPJ 1 [K06066]
NUMBL (102116110): numb-like protein isoform X3 [K06057]
ADAM17 (102116784): disintegrin and metalloproteinase domain-containing protein 17 isoform X1 [K06059; EC 3.4.24.86]
CTBP2 (102117103): C-terminal-binding protein 2 isoform X4 [K04496; EC 1.1.1.428]
PSEN2 (102117766): presenilin-2 isoform X1 [K04522; EC 3.4.23.-]
SPEN (102118022): msx2-interacting protein isoform X1 [K25100]
TLE7 (102118082): transducin-like enhancer protein 7 [K04497]
JAG2 (102119283): protein jagged-2 isoform X1 [K21635]
NOTCH3 (102120202): neurogenic locus notch homolog protein 3 [K20995]
RBPJL (102120862): recombining binding protein suppressor of hairless-like protein [K06053]
MAML2 (102121017): mastermind-like protein 2 isoform X1 [K06061]
CTBP1 (102121365): C-terminal-binding protein 1 isoform X1 [K04496; EC 1.1.1.428]
TLE6 (102121590): transducin-like enhancer protein 6 isoform X3 [K04497]
HEY2 (102121748): hairy/enhancer-of-split related with YRPW motif protein 2 [K09091]
LFNG (102122259): beta-1,3-N-acetylglucosaminyltransferase lunatic fringe isoform X1 [K05948; EC 2.4.1.222]
ATXN1 (102122648): ataxin 1 [K23616]
HDAC1 (102125039): histone deacetylase 1 isoform X1 [K06067; EC 3.5.1.98]
DLL4 (102125764): delta-like protein 4 [K06051]
102127640: LOW QUALITY PROTEIN: C-terminal-binding protein 2-like [K04496; EC 1.1.1.428]
DVL3 (102130032): segment polarity protein dishevelled homolog DVL-3 isoform X1 [K02353]
EP300 (102131731): histone acetyltransferase p300 isoform X2 [K04498; EC 2.3.1.48]
MFNG (102132366): beta-1,3-N-acetylglucosaminyltransferase manic fringe isoform X1 [K05948; EC 2.4.1.222]
JAG1 (102132875): protein jagged-1 isoform X1 [K06052]
TLE2 (102133378): transducin-like enhancer protein 2 isoform X2 [K04497]
HEYL (102133602): hairy/enhancer-of-split related with YRPW motif-like protein [K09091]
CREBBP (102135037): CREB-binding protein isoform X2 [K04498; EC 2.3.1.48]
DTX1 (102135171): E3 ubiquitin-protein ligase DTX1 [K06058; EC 2.3.2.27]
PTCRA (102135666): pre T-cell antigen receptor alpha isoform X2 [K06056]
102136791: groucho [K04497]
HEY1 (102137167): hairy/enhancer-of-split related with YRPW motif protein 1 isoform X1 [K09091]
TLE3 (102137529): transducin-like enhancer protein 3 isoform X1 [K04497]
NOTCH1 (102138307): neurogenic locus notch homolog protein 1 [K02599]
PSEN1 (102138674): presenilin-1 isoform X1 [K04505; EC 3.4.23.-]
DVL1 (102138928): segment polarity protein dishevelled homolog DVL-1 isoform X2 [K02353]
NCOR2 (102140503): nuclear receptor corepressor 2 isoform X1 [K06065]
ATXN1L (102140641): ataxin-1-like [K23616]
DTX3L (102140852): E3 ubiquitin-protein ligase DTX3L [K06058; EC 2.3.2.27]
HDAC2 (102140882): histone deacetylase 2 [K06067; EC 3.5.1.98]
DTX3 (102141022): probable E3 ubiquitin-protein ligase DTX3 isoform X1 [K06058; EC 2.3.2.27]
RBPJ (102141177): recombining binding protein suppressor of hairless isoform X1 [K06053]
MAML3 (102142627): mastermind-like protein 3 [K06061]
KAT2B (102142689): histone acetyltransferase KAT2B isoform X1 [K06062; EC 2.3.1.48]
TLE1 (102143316): transducin-like enhancer protein 1 isoform X4 [K04497]
DVL2 (102143975): segment polarity protein dishevelled homolog DVL-2 isoform X1 [K02353]
HES5 (102143983): transcription factor HES-5 isoform X1 [K06055]
DLL1 (102145271): delta-like protein 1 [K06051]
PSENEN (102145886): gamma-secretase subunit PEN-2 [K06170]
HES1 (102146862): transcription factor HES-1 [K06054]
NRARP (123569032): notch-regulated ankyrin repeat-containing protein [K26480]

Compounds on the reference map, across all species
Notch intracellular domain

The pathway described above: Notch signaling pathway - Macaca fascicularis (crab-eating macaque)
KEGG pathway mcf04330
Class: Environmental Information Processing > Signal transduction

The Notch signaling pathway is an evolutionarily conserved, intercellular signaling mechanism essential for proper embryonic development in all metazoan organisms in the Animal kingdom. The Notch proteins (Notch1-Notch4 in vertebrates) are single-pass receptors that are activated by the Delta (or Delta-like) and Jagged/Serrate families of membrane-bound ligands. They are transported to the plasma membrane as cleaved, but otherwise intact polypeptides. Interaction with ligand leads to two additional proteolytic cleavages that liberate the Notch intracellular domain (NICD) from the plasma membrane. The NICD translocates to the nucleus, where it forms a complex with the DNA binding protein CSL, displacing a histone deacetylase (HDAc)-co-repressor (CoR) complex from CSL. Components of an activation complex, such as MAML1 and histone acetyltransferases (HATs), are recruited to the NICD-CSL complex, leading to the transcriptional activation of Notch target genes.

Related pathways
MAPK signaling pathway

References
Hansson EM et al. Notch signaling in development and disease. Semin Cancer Biol 14:320-8 (2004) doi:10.1016/j.semcancer.2004.04.011
Callahan R and Egan SE. Notch signaling in mammary development and oncogenesis. J Mammary Gland Biol Neoplasia 9:145-63 (2004) doi:10.1023/B:JOMG.0000037159.63644.81
Zweidler-McKay PA and Pear WS. Notch and T cell malignancy. Semin Cancer Biol 14:329-40 (2004) doi:10.1016/j.semcancer.2004.04.012
Wu L and Griffin JD. Modulation of Notch signaling by mastermind-like (MAML) transcriptional co-activators and their involvement in tumorigenesis. Semin Cancer Biol 14:348-56 (2004) doi:10.1016/j.semcancer.2004.04.014
Tsukumo S and Yasutomo K. Notch governing mature T cell differentiation. J Immunol 173:7109-13 (2004) doi:10.4049/jimmunol.173.12.7109
Haltiwanger RS. Regulation of signal transduction pathways in development by glycosylation. Curr Opin Struct Biol 12:593-8 (2002) doi:10.1016/S0959-440X(02)00371-8
Koo EH and Kopan R. Potential role of presenilin-regulated signaling pathways in sporadic neurodegeneration. Nat Med 10 Suppl:S26-33 (2004) doi:10.1038/nm1065
Okano H et al. Musashi: a translational regulator of cell fate. J Cell Sci 115:1355-9 (2002)
Haltiwanger RS and Stanley P. Modulation of receptor signaling by glycosylation: fringe is an O-fucose-beta1,3-N-acetylglucosaminyltransferase. Biochim Biophys Acta 1573:328-35 (2002) doi:10.1016/S0304-4165(02)00400-2
Das G et al. The atypical cadherin Flamingo links Frizzled and Notch signaling in planar polarity establishment in the Drosophila eye. Dev Cell 2:655-66 (2002) doi:10.1016/S1534-5807(02)00147-8
Cooper MT and Bray SJ. Frizzled regulation of Notch signalling polarizes cell fate in the Drosophila eye. Nature 397:526-30 (1999) doi:10.1038/17395
Tanigaki K et al. Regulation of B cell development by Notch/RBP-J signaling. Semin Immunol 15:113-9 (2003) doi:10.1016/S1044-5323(03)00008-3
